A KEGG organism pathway
Organism: Nilaparvata lugens (brown planthopper) (Eukaryotes > Animals > Insects > other Insecta)
The steps and any description are KEGG's general ones. This genome's genes are matched to them by orthology.

Interactions and regulation (reference wiring, genes placed by orthology):
- Rab5 binds 111045363 [PIK3C3]/111059026 [PIK3C3].
- The complex of Dhc64C group (Dhc64C, btv, Dlic, 120354999 [DYNC1H], 111047588 [DYNC1I]) + Rab7 binds the complex of 120348938 [TUBA] group (120348938 [TUBA], 111043476 [TUBA], 111052848 [TUBA], 111044007 [TUBA], 111044330 [TUBA], 111054578 [TUBA], 111055399 [TUBA], 111056322 [TUBA], 111057771 [TUBA]) + 111060845 [TUBB] group (111060845 [TUBB], 111064494 [TUBB], 111056891 [TUBB], 111048033 [TUBB], 111059804 [TUBB]).
- 120348938 [TUBA] group binds 111060845 [TUBB] group.

Genes:
- Syx7 (111061062): syntaxin-12 [K08488]
- 111043333: actin-85C [K05692]
- 111058778: actin-5C [K05692]
- 111059408: LOW QUALITY PROTEIN: actin-5C [K05692]
- Syx18 (111049633): syntaxin-18 [K08492]
- Sec22 (111056918): vesicle-trafficking protein SEC22b-B [K08517]
- Rab5 (111050374): ras-related protein Rab-5B [K07888, K07889]
- 111045363: phosphatidylinositol 3-kinase catalytic subunit type 3-like [K00914; EC 2.7.1.137]
- 111059026: phosphatidylinositol 3-kinase catalytic subunit type 3 isoform X1 [K00914; EC 2.7.1.137]
- Hrs (111050976): hepatocyte growth factor-regulated tyrosine kinase substrate [K12182]
- Vha68-2 (111053189): V-type proton ATPase catalytic subunit A isoform X2 [K02145; EC 7.1.2.2]
- Vha55 (111058393): V-type proton ATPase subunit B isoform X1 [K02147]
- Vha44 (111043995): V-type proton ATPase subunit C [K02148]
- Vha36-1 (111056177): V-type proton ATPase subunit D [K02149]
- 120352526: V-type proton ATPase subunit E 2-like [K02150]
- 111046646: V-type proton ATPase subunit E [K02150]
- Vha26 (111049145): V-type proton ATPase subunit E [K02150]
- Vha14-1 (111053502): V-type proton ATPase subunit F 1 [K02151]
- 120350711: V-type proton ATPase subunit G-like [K02152]
- 120355178: V-type proton ATPase subunit G-like [K02152]
- 120355273: V-type proton ATPase subunit G-like [K02152]
- 111054955: V-type proton ATPase subunit G isoform X1 [K02152]
- 111055144: V-type proton ATPase subunit G-like [K02152]
- Vha13 (111059876): V-type proton ATPase subunit G [K02152]
- 111044555: V-type proton ATPase subunit e 2 isoform X2 [K02153]
- 111044206: V-type proton ATPase 116 kDa subunit a1 [K02154]
- Vha100-1 (111055204): V-type proton ATPase 116 kDa subunit a1 isoform X3 [K02154]
- Vha100-2 (111058708): V-type proton ATPase 116 kDa subunit a1 isoform X1 [K02154]
- VhaAC39-1 (111044953): V-type proton ATPase subunit d [K02146]
- 120355533: LOW QUALITY PROTEIN: V-type proton ATPase subunit d-like [K02146]
- 111059338: V-type proton ATPase subunit d [K02146]
- VhaSFD (111043438): LOW QUALITY PROTEIN: V-type proton ATPase subunit H [K02144]
- Vha16-1 (111056018): V-type proton ATPase 16 kDa proteolipid subunit [K02155]
- 111061808: V-type proton ATPase subunit c'' [K03661]
- VhaPPA1-1 (111064299): V-type proton ATPase 21 kDa proteolipid subunit [K03661]
- VhaAC45 (111062793): V-type proton ATPase subunit S1 [K03662]
- Rab7 (111053432): ras-related protein rab7 [K07897; EC 3.6.5.2]
- 120354999: dynein heavy chain 7, axonemal-like [K10413]
- Dhc64C (111047281): dynein heavy chain, cytoplasmic [K10413]
- btv (111062266): LOW QUALITY PROTEIN: cytoplasmic dynein 2 heavy chain 1 [K10414]
- 111047588: LOW QUALITY PROTEIN: cytoplasmic dynein 1 intermediate chain [K10415]
- Dlic (111051729): cytoplasmic dynein 1 light intermediate chain 2 isoform X1 [K10416]
- 120348938: tubulin alpha-3 chain-like [K07374]
- 111043476: tubulin alpha-4 chain-like [K07374]
- 111052848: tubulin alpha chain, testis-specific isoform X1 [K07374]
- 111044007: tubulin alpha-1 chain [K07374]
- 111044330: tubulin alpha-1 chain [K07374]
- 111054578: LOW QUALITY PROTEIN: tubulin alpha-1 chain [K07374]
- 111055399: tubulin alpha-8 chain [K07374]
- 111056322: tubulin alpha-8 chain [K07374]
- 111057771: tubulin alpha-3 chain [K07374]
- 111060845: tubulin beta chain [K07375]
- 111064494: tubulin beta-1 chain [K07375]
- 111056891: tubulin beta chain isoform X1 [K07375]
- 111048033: tubulin beta chain [K07375]
- 111059804: tubulin beta chain [K07375]
- fab1 (111044261): putative 1-phosphatidylinositol 3-phosphate 5-kinase [K00921; EC 2.7.1.150]
- Nos (111044297): nitric oxide synthase, salivary gland [K13240; EC 1.14.13.39]
- Sec61alpha (120353598): protein transport protein Sec61 subunit alpha [K10956]
- Sec61beta (111053305): protein transport protein Sec61 subunit beta [K09481]
- 111059575: protein transport protein Sec61 subunit gamma [K07342]
- 111059070: calreticulin [K08057]
- 111048569: calnexin isoform X1 [K08054]
- if (111061265): integrin alpha-PS2 [K06487]
- mys (111048268): integrin beta-PS isoform X2 [K05719]
- Tsp (111049684): cartilage oligomeric matrix protein [K04659]
- 111061823: scavenger receptor class B member 1 isoform X2 [K13885]
- 111052112: protein croquemort isoform X1 [K13885]
- 111043984: lysosome membrane protein 2 [K13885]
- dsb (111044179): lysosome membrane protein 2 isoform X1 [K13885]
- 120353631: sensory neuron membrane protein 1-like [K13885]
- 111055136: lysosome membrane protein 2 [K13885]
- 111055318: protein croquemort isoform X1 [K13885]
- 111046700: scavenger receptor class B member 1 [K13885]
- 111056612: scavenger receptor class B member 1 isoform X1 [K13885]
- emp (111047159): scavenger receptor class B member 1 isoform X1 [K13885]
- 111059336: protein croquemort [K13885]
- 111063596: ras-like GTP-binding protein RhoL [K04392]
- 111053497: ras-related protein Rac1 [K04392]
- 111054765: ras-related C3 botulinum toxin substrate 1 [K04392]
- 111054932: ras-like GTP-binding protein RhoL [K04392]
- 111059485: ras-like GTP-binding protein RhoL [K04392]

This pathway is Phagosome - Nilaparvata lugens (brown planthopper).
KEGG pathway nlu04145
Class: Cellular Processes > Transport and catabolism
